Organism: Succinivibrio dextrinosolvens ASCUSBF53, genome GCF_016747875.1 (Gammaproteobacteria); 12 of 18 orthologous groups of one pathway present.

- Glk, Glucokinase (COG0837; EC 2.7.1.2): JKJ12_RS05120 (WP_202108979.1, 325 aa)
  D-glucose + ATP = D-glucose 6-phosphate + ADP + H(+)
- Pgi, Glucose-6-phosphate isomerase (COG0166; EC 5.3.1.9): JKJ12_RS01665 (WP_202108533.1, 550 aa)
  alpha-D-glucose 6-phosphate = beta-D-fructose 6-phosphate
- PfkA, 6-phosphofructokinase, ATP- or PPi-dependent (COG0205; EC 2.7.1.11;EC 2.7.1.90): JKJ12_RS05170 (WP_202108988.1, 321 aa)
  beta-D-fructose 6-phosphate + ATP = beta-D-fructose 1,6-bisphosphate + ADP + H(+); beta-D-fructose 6-phosphate + diphosphate = beta-D-fructose 1,6-bisphosphate + phosphate + H(+)
- RbsK, 6-phosphofructokinase, ribokinase family (COG0524; EC 2.7.1.11): JKJ12_RS00240 (WP_078928270.1, 298 aa), JKJ12_RS01275 (WP_202108491.1, 311 aa), JKJ12_RS03275 (WP_078928308.1, 318 aa), JKJ12_RS03345 (WP_202108735.1, 318 aa)
  beta-D-fructose 6-phosphate + ATP = beta-D-fructose 1,6-bisphosphate + ADP + H(+)
- Fba, Fructose bisphosphate aldolase, class II (COG0191; EC 4.1.2.13): JKJ12_RS08310 (WP_031491427.1, 360 aa)
  beta-D-fructose 1,6-bisphosphate = D-glyceraldehyde 3-phosphate + dihydroxyacetone phosphate
- FbaB, Fructose bisphosphate aldolase, class IA (COG1830; EC 4.1.2.13): JKJ12_RS09520 (WP_078929387.1, 292 aa)
  beta-D-fructose 1,6-bisphosphate = D-glyceraldehyde 3-phosphate + dihydroxyacetone phosphate
- TpiA, Triosephosphate isomerase (COG0149; EC 5.3.1.1): JKJ12_RS05175 (WP_031492943.1, 253 aa)
  D-glyceraldehyde 3-phosphate = dihydroxyacetone phosphate
- GapA, Glyceraldehyde-3-phosphate dehydrogenase (COG0057; EC 1.2.1.12): JKJ12_RS04950 (WP_078929265.1, 336 aa)
  D-glyceraldehyde 3-phosphate + phosphate + NAD(+) = (2R)-3-phospho-glyceroyl phosphate + NADH + H(+)
- Pgk, 3-phosphoglycerate kinase (COG0126; EC 2.7.2.3): JKJ12_RS08315 (WP_074943449.1, 388 aa)
  (2R)-3-phosphoglycerate + ATP = (2R)-3-phospho-glyceroyl phosphate + ADP
- GpmI, Phosphoglycerate mutase, BPG-independent (COG0696; EC 5.4.2.12): JKJ12_RS01190 (WP_031491947.1, 512 aa)
  (2R)-2-phosphoglycerate = (2R)-3-phosphoglycerate
- Eno, Enolase (COG0148; EC 4.2.1.11): JKJ12_RS07730 (WP_202107878.1, 433 aa)
  (2R)-2-phosphoglycerate = phosphoenolpyruvate + H2O
- PykF, Pyruvate kinase (COG0469; EC 2.7.1.40): JKJ12_RS10800 (WP_078928847.1, 472 aa)
  pyruvate + ATP = phosphoenolpyruvate + ADP + H(+)
Not found in this genome: Hxk (COG5026), OxdD (COG2140), Pfk2 (COG4809), Fba1 (COG3588), GpmA (COG0588), ApgM (COG3635)

Pathway or system: Glycolysis.
